A KEGG organism pathway
Organism: Cephus cinctus (wheat stem sawfly) (Eukaryotes > Animals > Insects > Hymenoptera)
Genes are placed on KEGG's reference pathway by orthology. The organism may not use every step.

Reaction sequence 1 (genes listed for only part of it)
Step 1: Heparan sulfate <=> (GlcA)2 (GlcN)1 (GlcNAc)1 (LIdoA)1 (S)4. Heparan sulfate + H2O <=> Heparan sulfate + G13034 (R07811, EC 3.2.1.166). Catalysed by heparanase: 107263116.
Step 2: (GlcA)2 (GlcN)1 (GlcNAc)1 (LIdoA)1 (S)4 => (GlcA)2 (GlcN)1 (GlcNAc)1 (LIdoA)1 (S)3. G13034 + H2O <=> G13035 + Sulfate (R07812, EC 3.1.6.13). Catalysed by iduronate 2-sulfatase: Ids (107268146).
Step 3: (GlcA)2 (GlcN)1 (GlcNAc)1 (LIdoA)1 (S)3 => (GlcA)2 (GlcN)1 (GlcNAc)1 (S)3. Reaction R07813. No gene is listed for this step.
Step 4: (GlcA)2 (GlcN)1 (GlcNAc)1 (S)3 => (GlcA)2 (GlcN)1 (GlcNAc)1 (S)2. G13036 + H2O <=> G13037 + Sulfate (R07814, EC 3.10.1.1). Catalysed by N-sulfoglucosamine sulfohydrolase: Sgsh (107264631).
Step 5: (GlcA)2 (GlcN)1 (GlcNAc)1 (S)2 => (GlcA)2 (GlcNAc)2 (S)2. Acetyl-CoA + G13037 <=> CoA + G13038 (R07815, EC 2.3.1.78). Catalysed by heparan-alpha-glucosaminide N-acetyltransferase: 107273128, 107265228.
Step 6: (GlcA)2 (GlcNAc)2 (S)2 => (GlcA)2 (GlcNAc)1 (S)2. G13038 + H2O <=> G13039 + N-Acetyl-D-glucosamine (R07816, EC 3.2.1.50). Catalysed by alpha-N-acetylglucosaminidase: Naglu (107266749).
Step 7: (GlcA)2 (GlcNAc)1 (S)2 => (GlcA)2 (GlcNAc)1 (S)1. Reaction R07817. No gene is listed for this step.
Step 8: (GlcA)2 (GlcNAc)1 (S)1 => (GlcA)1 (GlcNAc)1 (S)1. G13040 + H2O <=> G09660 + D-Glucuronate (R07818, EC 3.2.1.31). Catalysed by beta-glucuronidase: 107268791.
Step 9: (GlcA)1 (GlcNAc)1 (S)1 => (GlcA)1 (GlcNAc)1. G09660 + H2O <=> G02632 + Sulfate (R07819, EC 3.1.6.14). Catalysed by N-acetylglucosamine-6-sulfatase: 107264804.

Reaction sequence 2 (genes listed for only part of it)
Step 1: Keratan sulfate => (Gal)2 (GlcNAc)2 (S)3. Reaction R07805. No gene is listed for this step.
Step 2: (Gal)2 (GlcNAc)2 (S)3 => (Gal)2 (GlcNAc)2 (S)2. Reaction R07806. No gene is listed for this step.
Step 3: (Gal)2 (GlcNAc)2 (S)2 => (Gal)1 (GlcNAc)2 (S)2. G01977 + H2O <=> G13073 + D-Galactose (R07807, EC 3.2.1.23). Catalysed by beta-galactosidase: 107270918.
Step 4: (Gal)1 (GlcNAc)2 (S)2 => (Gal)1 (GlcNAc)2 (S)1. G13073 + H2O <=> G13074 + Sulfate (R07808, EC 3.1.6.14). Catalysed by N-acetylglucosamine-6-sulfatase: 107264804.
Step 5: (Gal)1 (GlcNAc)2 (S)1 => (Gal)1 (GlcNAc)1 (S)1. G13074 + H2O <=> G01391 + N-Acetyl-D-glucosamine (R07809, EC 3.2.1.52). Catalysed by hexosaminidase: 107267030, Hexo1 (107267177), 107267827.
Alternative to steps 4-5: (Gal)1 (GlcNAc)2 (S)2 => (Gal)1 (GlcNAc)1 (S)1. G13073 + H2O <=> G01391 + N-Acetyl-D-glucosamine 6-sulfate (R07810, EC 3.2.1.52). Catalysed by hexosaminidase: 107267030, Hexo1, 107267827.

Reaction sequence 3 (genes listed for only part of it)
Step 1: Dermatan sulfate => (GalNAc)2 (GlcA)1 (LIdoA)1 (S)3. Reaction R07820. No gene is listed for this step.
Step 2: (GalNAc)2 (GlcA)1 (LIdoA)1 (S)3 => (GalNAc)2 (GlcA)1 (LIdoA)1 (S)2. G13041 + H2O <=> G13042 + Sulfate (R07821, EC 3.1.6.13). Catalysed by iduronate 2-sulfatase: Ids.
Step 3: (GalNAc)2 (GlcA)1 (LIdoA)1 (S)2 => (GalNAc)2 (GlcA)1 (S)2. Reaction R07822. No gene is listed for this step.
Step 4: (GalNAc)2 (GlcA)1 (S)2 => (GalNAc)2 (GlcA)1 (S)1. G12336 + H2O <=> G13043 + Sulfate (R07823, EC 3.1.6.12). Catalysed by arylsulfatase B: 107274117, 107274127, 107266741, 107270268.
Step 5: (GalNAc)2 (GlcA)1 (S)1 => DWA-2. G13043 + H2O <=> DWA-2 + N-Acetylgalactosamine (R07824, EC 3.2.1.35). Catalysed by hyaluronoglucosaminidase: 107267958.

Further reactions
(GalNAc)2 (GlcA)1 (S)2 => DWA-2. G12336 + H2O <=> DWA-2 + N-Acetylgalactosamine 4-sulfate (R07825, EC 3.2.1.35). Catalysed by hyaluronoglucosaminidase: 107267958.
Hyaluronic acid => (GlcA)2 (GlcNAc)2. Hyaluronic acid + H2O <=> Hyaluronic acid + G00526 (R10905, EC 3.2.1.35). Catalysed by hyaluronoglucosaminidase: 107267958.
(GlcA)2 (GlcNAc)2 => (GlcA)1 (GlcNAc)2. G00526 + H2O <=> G00711 + D-Glucuronate (R10830, EC 3.2.1.31). Catalysed by beta-glucuronidase: 107268791.

Name of this pathway: Glycosaminoglycan degradation - Cephus cinctus (wheat stem sawfly)
KEGG pathway ccin00531
Class: Metabolism > Glycan biosynthesis and metabolism
